Aminoacyl-tRNA synthetases in Truepera radiovictrix DSM 17093

Genome GCF_000092425.1 (Deinococcota); 23 of 26 orthologous groups present.

- AlaS, Alanyl-tRNA synthetase (COG0013; EC 6.1.1.7): TRAD_RS09515 (WP_013178403.1, 917 aa)
- AsnS, Aspartyl/asparaginyl-tRNA synthetase (COG0017; EC 6.1.1.22): TRAD_RS08795 (WP_013178259.1, 436 aa), TRAD_RS10265 (WP_013178548.1, 435 aa)
- ArgS, Arginyl-tRNA synthetase (COG0018; EC 6.1.1.19): TRAD_RS02330 (WP_013176977.1, 607 aa)
- AspS, Aspartyl-tRNA synthetase (COG0173; EC 6.1.1.12): TRAD_RS08785 (WP_013178257.1, 610 aa)
- CysS, Cysteinyl-tRNA synthetase (COG0215; EC 6.1.1.16): TRAD_RS08165 (WP_013178134.1, 486 aa)
- GatA, Asp-tRNAAsn/Glu-tRNAGln amidotransferase A subunit or related amidase (COG0154; EC 6.3.5.7): TRAD_RS01860 (WP_041947093.1, 483 aa), TRAD_RS05790 (WP_013177661.1, 437 aa), TRAD_RS07015 (WP_013177905.1, 427 aa), TRAD_RS07320 (WP_013177967.1, 437 aa)
- GatB, Asp-tRNAAsn/Glu-tRNAGln amidotransferase B subunit (COG0064): TRAD_RS01740 (WP_013176860.1, 476 aa)
- GatC, Asp-tRNAAsn/Glu-tRNAGln amidotransferase C subunit (COG0721): TRAD_RS08495 (WP_013178199.1, 97 aa)
- GlyS, Glycyl-tRNA synthetase beta subunit (COG0751; EC 6.1.1.14): TRAD_RS10995 (WP_013178689.1, 710 aa)
- GlyQ, Glycyl-tRNA synthetase alpha subunit (COG0752; EC 6.1.1.14): TRAD_RS11000 (WP_013178690.1, 287 aa)
- HisS, Histidyl-tRNA synthetase (COG0124; EC 6.1.1.21): TRAD_RS08780 (WP_013178256.1, 427 aa)
- IleS, Isoleucyl-tRNA synthetase (COG0060; EC 6.1.1.5): TRAD_RS11525 (WP_013178789.1, 1106 aa)
- LeuS, Leucyl-tRNA synthetase (COG0495; EC 6.1.1.4): TRAD_RS10535 (WP_013178598.1, 835 aa)
- LysU, Lysyl-tRNA synthetase (class II) (COG1190; EC 6.1.1.6): TRAD_RS14710 (WP_013179413.1, 494 aa)
- MetG, Methionyl-tRNA synthetase (COG0143; EC 6.1.1.10): TRAD_RS01405 (WP_013176794.1, 655 aa)
- PheS, Phenylalanyl-tRNA synthetase alpha subunit (COG0016; EC 6.1.1.20): TRAD_RS06720 (WP_013177844.1, 350 aa)
- PheT, Phenylalanyl-tRNA synthetase beta subunit (COG0072; EC 6.1.1.20): TRAD_RS06725 (WP_013177845.1, 812 aa)
- ProS, Prolyl-tRNA synthetase (COG0442; EC 6.1.1.15): TRAD_RS12870 (WP_013179049.1, 484 aa)
- SerS, Seryl-tRNA synthetase (COG0172; EC 6.1.1.11): TRAD_RS08505 (WP_013178201.1, 426 aa)
- TrpS, Tryptophanyl-tRNA synthetase (COG0180; EC 6.1.1.2): TRAD_RS07200 (WP_013177943.1, 355 aa)
- TyrS, Tyrosyl-tRNA synthetase (COG0162; EC 6.1.1.1): TRAD_RS09745 (WP_013178447.1, 394 aa)
- ThrS, Threonyl-tRNA synthetase (COG0441; EC 6.1.1.3): TRAD_RS08120 (WP_013178125.1, 665 aa)
- ValS, Valyl-tRNA synthetase (COG0525; EC 6.1.1.9): TRAD_RS13455 (WP_013179161.1, 925 aa)
Not found in this genome: GRS1 (COG0423), LysS (COG1384), SepRS (COG2024)
